A KEGG organism pathway
Organism: Pedobacter terrestris AW1-32
Projected from a reference pathway through KEGG orthologs, so not all of it need apply to this organism.
Only part of this genome's gene assignments is listed here.

## Reaction sequence 1 (genes listed for only part of it)
1. L-Methionine => S-Adenosyl-L-methionine. Orthophosphate + Diphosphate + S-Adenosyl-L-methionine <=> ATP + L-Methionine + H2O (R00177, EC 2.5.1.6). Catalysed by S-adenosylmethionine synthetase: metK (ACJVDH_21130).
2. S-Adenosyl-L-methionine => S-Adenosyl-L-homocysteine. Reaction R04858.
3. S-Adenosyl-L-homocysteine => L-Homocysteine. S-Adenosyl-L-homocysteine + H2O <=> Adenosine + L-Homocysteine (R00192, EC 3.13.2.1). Catalysed by adenosylhomocysteinase: ahcY (ACJVDH_16470).
4. L-Serine + L-Homocysteine => L-Cystathionine. Reaction R01290.

## Further reactions
* Tetrahydrofolate <=> 5,10-Methylenetetrahydrofolate. [Protein]-S8-aminomethyldihydrolipoyllysine + Tetrahydrofolate <=> Dihydrolipoylprotein + 5,10-Methylenetetrahydrofolate + Ammonia (R04125, EC 2.1.2.10). Catalysed by glycine cleavage system T protein (aminomethyltransferase): gcvT (ACJVDH_17800).
* 5,10-Methenyltetrahydrofolate => Folinic acid. Folinic acid <=> 5,10-Methenyltetrahydrofolate + H2O (R02300, EC 2.1.2.10). Catalysed by glycine cleavage system T protein (aminomethyltransferase): gcvT.
* 10-Formyltetrahydrofolate => Tetrahydrofolate. 10-Formyltetrahydrofolate + H2O <=> Formate + Tetrahydrofolate (R00944, EC 3.5.1.10). Catalysed by formyltetrahydrofolate deformylase: purU (ACJVDH_20275).
* 10-Formyltetrahydrofolate <=> Tetrahydrofolate. 10-Formyltetrahydrofolate + 1-(5'-Phosphoribosyl)-5-amino-4-imidazolecarboxamide <=> Tetrahydrofolate + 1-(5'-Phosphoribosyl)-5-formamido-4-imidazolecarboxamide (R04560, EC 2.1.2.3). Catalysed by phosphoribosylaminoimidazolecarboxamide formyltransferase / IMP cyclohydrolase: purH (ACJVDH_14095).

## Other genes on the map
* lpdA (ACJVDH_12285): dihydrolipoyl dehydrogenase [K00382; EC 1.8.1.4]
* lpdA (ACJVDH_17625): dihydrolipoyl dehydrogenase [K00382; EC 1.8.1.4]

The pathway described above: One carbon pool by folate - Pedobacter terrestris AW1-32
KEGG pathway peda00670
Class: Metabolism > Metabolism of cofactors and vitamins
